# Qsox1
Organism: Rattus norvegicus (translated from human by orthology)
Identifier: Q6IUU3
Protein name: Sulfhydryl oxidase 1

Regulation collected from pathway and interaction resources:
A0A0G2JSI8 induces transcription of Qsox1 [DoRothEA-A, DoRothEA-reviews, HTRIdb, DoRothEA confidence A; PMID 20610535]
E2f4 regulates transcription of Qsox1 [HTRIdb; PMID 17531812]
Nkx3-1 represses transcription of Qsox1 [GOA; PMID 19597465]
Binding partners, no direction known: A6J690 [HPRD, SPIKE; PMID 16713569]